A KEGG organism pathway
Organism: Papilio polytes (common Mormon) (Eukaryotes > Animals > Insects > Lepidoptera)
Genes are placed on KEGG's reference pathway by orthology. The organism may not use every step.

Reaction sequence 1:
(1) [Protein]-L-serine => (Xyl)1 (Ser)1. UDP-D-xylose + [Protein]-L-serine <=> UDP + G00154 (R05925, EC 2.4.2.26). Catalysed by protein xylosyltransferase: oxt (106109825).
(2) (Xyl)1 (Ser)1 => (Gal)1 (Xyl)1 (Ser)1. UDP-D-galactose + G00154 <=> UDP + G00155 (R05926, EC 2.4.1.133). Catalysed by xylosylprotein 4-beta-galactosyltransferase: 106106003.
(3) (Gal)1 (Xyl)1 (Ser)1 => (Gal)2 (Xyl)1 (Ser)1. UDP-D-galactose + G00155 <=> UDP + G00156 (R05927, EC 2.4.1.134). Catalysed by galactosylxylosylprotein 3-beta-galactosyltransferase: beta3GalTII (106107973).
(4) (Gal)2 (Xyl)1 (Ser)1 => (Gal)2 (GlcA)1 (Xyl)1 (Ser)1. UDP-D-glucuronate + G00156 <=> UDP + G00157 (R05928, EC 2.4.1.135). Catalysed by galactosylgalactosylxylosylprotein 3-beta-glucuronosyltransferase 3: GlcAT-I (106104355).

Reaction sequence 2:
(1) (Gal)2 (GlcA)1 (Xyl)1 (Ser)1 => (Gal)2 (GlcA)1 (GlcNAc)1 (Xyl)1 (Ser)1. UDP-N-acetyl-D-glucosamine + G00157 <=> UDP + G00162 (R05930, EC 2.4.1.223). Catalysed by alpha-1,4-N-acetylglucosaminyltransferase EXTL3: botv (106107976).
(2) (Gal)2 (GlcA)1 (GlcNAc)1 (Xyl)1 (Ser)1 => (Gal)2 (GlcA)2 (GlcNAc)1 (Xyl)1 (Ser)1. UDP-D-glucuronate + G00162 <=> UDP + G00163 (R05935, EC 2.4.1.225). Catalysed by glucuronyl/N-acetylglucosaminyl transferase EXT1: ttv (106100685); glucuronyl/N-acetylglucosaminyl transferase EXT2: sotv (106105805).
(3) (Gal)2 (GlcA)2 (GlcNAc)1 (Xyl)1 (Ser)1 => (Gal)2 (GlcA)2 (GlcNAc)2 (Xyl)1 (Ser)1. UDP-N-acetyl-D-glucosamine + G00163 <=> UDP + G00164 (R05936, EC 2.4.1.224). Catalysed by alpha-1,4-N-acetylglucosaminyltransferase EXTL3: botv.

Further reactions:
  G00164 + UDP-D-glucuronate <=> G00165 + UDP (R10138, EC 2.4.1.225). Catalysed by glucuronyl/N-acetylglucosaminyl transferase EXT1: ttv; glucuronyl/N-acetylglucosaminyl transferase EXT2: sotv.
  G00165 + UDP-N-acetyl-D-glucosamine <=> G13062 + UDP (R10139, EC 2.4.1.224). Catalysed by glucuronyl/N-acetylglucosaminyl transferase EXT1: ttv; glucuronyl/N-acetylglucosaminyl transferase EXT2: sotv.

Other genes on the map:
  sfl (106101281): bifunctional heparan sulfate N-deacetylase/N-sulfotransferase isoform X1 [K02577; EC 3.5.1.-, 2.8.2.8]
  Hsepi (106105194): D-glucuronyl C5-epimerase isoform X1 [K01793; EC 5.1.3.17]
  Hs2st (106109974): heparin sulfate O-sulfotransferase [K02513; EC 2.8.2.-]
  Hs6st (106111172): heparan-sulfate 6-O-sulfotransferase 2 [K02514; EC 2.8.2.-]
  Hs3st-B (106106987): heparan sulfate glucosamine 3-O-sulfotransferase 3A1 [K07809; EC 2.8.2.30]
  Hs3st-A (106109256): heparan sulfate glucosamine 3-O-sulfotransferase 5 [K08104; EC 2.8.2.23]

This pathway is Glycosaminoglycan biosynthesis - heparan sulfate / heparin - Papilio polytes (common Mormon).
KEGG pathway ppot00534
Class: Metabolism > Glycan biosynthesis and metabolism

Heparan sulfate (HS) and heparin (Hep) are glycosaminoglycans with repeating disaccharide units that consist of alternating residues of alpha-D-glucosamine (GlcN) and uronic acid, the latter being either beta-D-glucuronic acid (GlcA) or alpha-L-iduronic acid (IdoA). In these sugar residues, sulfation modification may be performed at various positions. Structural studies show that Hep possesses a higher degree of sulfation than HS. The biosynthesis of HS/Hep occurs with the addition of the first GlcNAc residue by EXTL3 glycosyltransferase after completion of tetrasaccharide linkage region attached to serine residue of a core protein. The chain polymeraization is then catalyzed by EXT1 and EXT2 transferases. As the chain polymerizes, HS/Hep undergoes a series of modification reactions including N-deacetylation, N-sulfation, epimerization, and subsequently O-sulfation. As final products of biosynthesis, HS is present in the form of hepran sulfate proteoglycan (HSPG) whereas Hep exists as a sugar chain without a core protein. The proteoglycan families with HS, as well as CS (chondroitin sulfate), DS (dermatan sulfate), and KS (keratan sulfate), are composed of two main types depending on the subcellular locations: cell membrane and extracellular matrix. HS/Hep has been shown to bind to a variety of molecules, such as growth factors, chemokines, morphogens, and extracellular matrix components.

Modules complete in this genome:
  Glycosaminoglycan biosynthesis, linkage tetrasaccharide (M00057)
  Glycosaminoglycan biosynthesis, heparan sulfate backbone (M00059)
